Dafachronic acid biosynthesis in Drosophila mauritiana

Class: Steroid hormone biosynthesis. Proteins placed by automatic annotation (unreviewed entries).

Member: cholesterol 7-desaturase (EC 1.14.19.21). Genes: LOC117139879 (A0A6P8JPS6)
  cholesterol + NADPH + O2 + H(+) = 7-dehydrocholesterol + NADP(+) + 2 H2O [RHEA:45024]
  cholesterol + NADH + O2 + H(+) = 7-dehydrocholesterol + NAD(+) + 2 H2O [RHEA:51644]
Member: cholesterol 7-desaturase (EC 1.14.19.21). Genes: LOC117139879 (A0A6P8JPS8)
  cholesterol + NADH + O2 + H(+) = 7-dehydrocholesterol + NAD(+) + 2 H2O [RHEA:51644]
  cholesterol + NADPH + O2 + H(+) = 7-dehydrocholesterol + NADP(+) + 2 H2O [RHEA:45024]
